Lysine biosynthesis - Pelagovum pacificum
KEGG pathway ppaf00300
Organism: Pelagovum pacificum (Prokaryotes > Bacteria > Alphaproteobacteria > Pelagovum)
Projected from a reference pathway through KEGG orthologs, so not all of it need apply to this organism.
Class: Metabolism > Amino acid metabolism

Lysine biosynthesis, succinyl-DAP pathway, aspartate => lysine (module M00016, complete in this genome):
1. L-Aspartate => 4-Phospho-L-aspartate. ATP + L-Aspartate <=> ADP + 4-Phospho-L-aspartate (R00480, EC 2.7.2.4). Catalysed by aspartate kinase: I8N54_03695, I8N54_04315.
2. 4-Phospho-L-aspartate => L-Aspartate 4-semialdehyde. L-Aspartate 4-semialdehyde + Orthophosphate + NADP+ <=> 4-Phospho-L-aspartate + NADPH + H+ (R02291, EC 1.2.1.11). Catalysed by aspartate-semialdehyde dehydrogenase: I8N54_18425.
3. L-Aspartate 4-semialdehyde => (2S,4S)-4-Hydroxy-2,3,4,5-tetrahydrodipicolinate. L-Aspartate 4-semialdehyde + Pyruvate <=> (2S,4S)-4-Hydroxy-2,3,4,5-tetrahydrodipicolinate + H2O (R10147, EC 4.3.3.7). Catalysed by 4-hydroxy-tetrahydrodipicolinate synthase: I8N54_00865, I8N54_14205, I8N54_14420, I8N54_17035.
4. (2S,4S)-4-Hydroxy-2,3,4,5-tetrahydrodipicolinate => 2,3,4,5-Tetrahydrodipicolinate. 2,3,4,5-Tetrahydrodipicolinate + NAD+ + H2O <=> (2S,4S)-4-Hydroxy-2,3,4,5-tetrahydrodipicolinate + NADH + H+ (R04198, EC 1.17.1.8). Catalysed by 4-hydroxy-tetrahydrodipicolinate reductase: I8N54_00685. Alternatively: 2,3,4,5-Tetrahydrodipicolinate + NADP+ + H2O <=> (2S,4S)-4-Hydroxy-2,3,4,5-tetrahydrodipicolinate + NADPH + H+ (R04199, EC 1.17.1.8). Catalysed by 4-hydroxy-tetrahydrodipicolinate reductase: I8N54_00685.
5. 2,3,4,5-Tetrahydrodipicolinate => N-Succinyl-2-L-amino-6-oxoheptanedioate. Succinyl-CoA + 2,3,4,5-Tetrahydrodipicolinate + H2O <=> CoA + N-Succinyl-2-L-amino-6-oxoheptanedioate (R04365, EC 2.3.1.117). Catalysed by 2,3,4,5-tetrahydropyridine-2,6-dicarboxylate N-succinyltransferase: dapD (I8N54_18050).
6. N-Succinyl-2-L-amino-6-oxoheptanedioate <=> N-Succinyl-LL-2,6-diaminoheptanedioate. N-Succinyl-LL-2,6-diaminoheptanedioate + 2-Oxoglutarate <=> N-Succinyl-2-L-amino-6-oxoheptanedioate + L-Glutamate (R04475, EC 2.6.1.17). Catalysed by acetylornithine/N-succinyldiaminopimelate aminotransferase: I8N54_16580.
7. N-Succinyl-LL-2,6-diaminoheptanedioate => LL-2,6-Diaminoheptanedioate. N-Succinyl-LL-2,6-diaminoheptanedioate + H2O <=> Succinate + LL-2,6-Diaminoheptanedioate (R02734, EC 3.5.1.18). Catalysed by succinyl-diaminopimelate desuccinylase: dapE (I8N54_18030).
8. LL-2,6-Diaminoheptanedioate <=> meso-2,6-Diaminoheptanedioate (R02735, EC 5.1.1.7). Catalysed by diaminopimelate epimerase: I8N54_00260.
9. meso-2,6-Diaminoheptanedioate => L-Lysine. meso-2,6-Diaminoheptanedioate <=> L-Lysine + CO2 (R00451, EC 4.1.1.20). Catalysed by diaminopimelate decarboxylase: I8N54_03115, I8N54_11470, lysA (I8N54_16670).

Further reactions:
  N6-(L-1,3-Dicarboxypropyl)-L-lysine <=> L-Lysine. N6-(L-1,3-Dicarboxypropyl)-L-lysine + NAD+ + H2O <=> L-Lysine + 2-Oxoglutarate + NADH + H+ (R00715, EC 1.5.1.7). Catalysed by saccharopine dehydrogenase (NAD+, L-lysine forming): I8N54_00780.
  meso-2,6-Diaminoheptanedioate => UDP-N-acetylmuramoyl-L-alanyl-gamma-D-glutamyl-meso-2,6-diaminopimelate. ATP + UDP-N-acetylmuramoyl-L-alanyl-D-glutamate + meso-2,6-Diaminoheptanedioate <=> ADP + Orthophosphate + UDP-N-acetylmuramoyl-L-alanyl-gamma-D-glutamyl-meso-2,6-diaminopimelate (R02788, EC 6.3.2.13). Catalysed by UDP-N-acetylmuramoyl-L-alanyl-D-glutamate--2,6-diaminopimelate ligase: I8N54_06150.
  UDP-N-acetylmuramoyl-L-alanyl-gamma-D-glutamyl-meso-2,6-diaminopimelate => UDP-N-acetylmuramoyl-L-alanyl-D-glutamyl-6-carboxy-L-lysyl-D-alanyl-D-alanine. ATP + UDP-N-acetylmuramoyl-L-alanyl-gamma-D-glutamyl-meso-2,6-diaminopimelate + D-Alanyl-D-alanine <=> ADP + Orthophosphate + UDP-N-acetylmuramoyl-L-alanyl-D-glutamyl-6-carboxy-L-lysyl-D-alanyl-D-alanine (R04617, EC 6.3.2.10). Catalysed by UDP-N-acetylmuramoyl-tripeptide--D-alanyl-D-alanine ligase: murF (I8N54_06155).
  L-Homoserine <=> L-Aspartate 4-semialdehyde. L-Homoserine + NAD+ <=> L-Aspartate 4-semialdehyde + NADH + H+ (R01773, EC 1.1.1.3). Catalysed by homoserine dehydrogenase: I8N54_03610.
  L-Homoserine <=> L-Aspartate 4-semialdehyde. L-Homoserine + NADP+ <=> L-Aspartate 4-semialdehyde + NADPH + H+ (R01775, EC 1.1.1.3). Catalysed by homoserine dehydrogenase: I8N54_03610.

Compounds on the reference map, across all species:
Acetyl-CoA; 2-Oxoglutarate; L-Lysine; L-Aspartate; L-Homoserine; 2-Oxoadipate; L-Aspartate 4-semialdehyde; N6-(L-1,3-Dicarboxypropyl)-L-lysine; LL-2,6-Diaminoheptanedioate; meso-2,6-Diaminoheptanedioate; L-2-Aminoadipate; (R)-2-Hydroxybutane-1,2,4-tricarboxylate; 4-Phospho-L-aspartate; L-2-Amino-6-oxoheptanedioate; 2,3,4,5-Tetrahydrodipicolinate; (Z)-But-1-ene-1,2,4-tricarboxylate; L-2-Aminoadipate 6-semialdehyde; N6-Acetyl-LL-2,6-diaminoheptanedioate; N-Succinyl-LL-2,6-diaminoheptanedioate; N-Succinyl-2-L-amino-6-oxoheptanedioate; UDP-N-acetylmuramoyl-L-alanyl-gamma-D-glutamyl-meso-2,6-diaminopimelate; UDP-N-acetylmuramoyl-L-alanyl-D-glutamyl-6-carboxy-L-lysyl-D-alanyl-D-alanine; alpha-Aminoadipoyl-S-acyl enzyme; N-Acetyl-L-2-amino-6-oxopimelate; L-2-Aminoadipate adenylate; Homoisocitrate; L-Pyrrolysine; LysW-gamma-L-alpha-aminoadipate; LysW-gamma-L-alpha-aminoadipyl 6-phosphate; LysW-gamma-L-alpha-aminoadipate 6-semialdehyde; LysW-gamma-L-lysine; (2S,4S)-4-Hydroxy-2,3,4,5-tetrahydrodipicolinate; (2R,3R)-3-Methylornithine; (2R,3R)-3-Methylornithinyl-N6-lysine; (2R,3R)-3-Methylglutamyl-5-semialdehyde-N6-lysine

Modules complete in this genome:
  Lysine biosynthesis, succinyl-DAP pathway, aspartate => lysine (M00016)

Related pathways:
  Glycolysis / Gluconeogenesis; Citrate cycle (TCA cycle); Alanine, aspartate and glutamate metabolism; Glycine, serine and threonine metabolism; Lysine degradation; Peptidoglycan biosynthesis; Pyruvate metabolism
